Phenylacetate degradation in Fermentimonas caenicola

Class: Aromatic compound metabolism. Proteins placed by automatic annotation (unreviewed entries).

Member: phenylacetate--CoA ligase (EC 6.2.1.30). Genes: ING2E5B_1663 (A0A098C0K1)
  2-phenylacetate + ATP + CoA = phenylacetyl-CoA + AMP + diphosphate [RHEA:20956]
